Gut microbiome atlas model msp_1737, a genome-scale metabolic model of Bacteroides stercorirosoris (metagenomic species pangenome msp_1737): subsystems with one or two reactions
The model file names no subsystems; reactions are grouped by the subsystem or pathway that their identifiers have in BiGG, VMH, KEGG or MetaCyc, so a group may be only a fragment of its pathway.

(aminomethyl)phosphonate degradation
- H2O + PPi → 2 Phosphate + 2 H+ in the cytosol. Pyrophosphate phosphohydrolase (EC 3.6.1.1), no gene assigned.

Tropane, piperidine and pyridine alkaloid biosynthesis
- 2 Putrescine ⇌ NH3 + Homospermidine in the cytosol. Putrescine:putrescine 4-aminobutyltransferase (ammonia-forming) (EC 2.5.1.44), no gene assigned.
- NADPH + H+ + Tropinone → NADP + Tropine in the cytosol. pseudotropine:NADP+ 3-oxidoreductase (EC 1.1.1.206, 1.1.1.236), no gene assigned.

pyruvate fermentation to acetate and lactate I
- NAD + CoA + Pyruvate → NADH + CO2 + Acetyl-CoA in the cytosol. pyruvate:NAD+ 2-oxidoreductase (CoA-acetylating) (EC 1.2.4.1, 1.8.1.4, 2.3.1.12, 1.2.1.51), no gene assigned.

Taurine and hypotaurine metabolism
- Phosphate + Acetyl-CoA + H+ ⇌ CoA + Acetylphosphate in the cytosol. Acetyl-CoA:orthophosphate acetyltransferase (EC 2.3.1.8), no gene assigned.
- ADP + Acetylphosphate → ATP + Acetate + H+ in the cytosol. ATP:acetate phosphotransferase (EC 2.7.2.1, 2.7.2.15), no gene assigned.

superoxide radicals degradation
- 2 O2- → O2 + H2O2 in the cytosol. Superoxide:superoxide oxidoreductase (EC 1.15.1.1), no gene assigned.

glucose and glucose-1-phosphate degradation
- H2O + Glucose-1-phosphate → Phosphate + D-Glucose + H+ in the cytosol. D-Glucose-1-phosphate phosphohydrolase (EC 3.1.3.10), no gene assigned.

Carbon fixation pathways in prokaryotes
- Acetyl-CoA + Oxaloacetate → (3S)-Citryl-CoA in the cytosol. (3S)-Citryl-CoA oxaloacetate-lyase (EC 4.1.3.34), no gene assigned.

superpathway of chorismate metabolism
- H2O + GTP → Formate + H+ + 7,8-Dihydroneopterin 3'-triphosphate in the cytosol. GTP 7,8-8,9-dihydrolase (EC 3.5.4.16), no gene assigned.

S-methyl-5-thio-alpha-D-ribose 1-phosphate degradation II
- MTTL + O-Acetyl-L-homoserine → Acetate + L-Methionine + H+ in the cytosol. O-Acetyl-L-homoserine acetate-lyase (adding methanethiol) (EC 2.5.1.49, 4.2.99.10), no gene assigned.

D-sorbitol biosynthesis I
- NADPH + H+ + D-glucose-6-phosphate → NADP + Sorbitol 6-phosphate in the cytosol. D-Sorbitol 6-phosphate:NADP+ 1-oxidoreductase (EC 1.1.1.200), no gene assigned.

pentose phosphate pathway (oxidative branch) I
- NADP + D-glucose-6-phosphate ⇌ NADPH + H+ + 6-phospho-D-glucono-1-5-lactone in the cytosol. D-Glucose-6-phosphate:NADP+ 1-oxoreductase (EC 1.1.1.49), no gene assigned.

trehalose biosynthesis I
- UDP-glucose + D-glucose-6-phosphate ⇌ UDP + Trehalose 6-phosphate in the cytosol. UDPglucose:D-glucose-6-phosphate 1-alpha-D-glucosyltransferase (EC 2.4.1.15), no gene assigned.

sorbitol biosynthesis II
- D-Glucose + D-Fructose → Gluconolactone + Sorbitol in the cytosol. D-Glucose:D-fructose oxidoreductase (EC 1.1.99.28), no gene assigned.

beta-alanine biosynthesis II
- ATP + CoA + H+ + Propionate → PPi + AMP + Propionyl-CoA in the cytosol. Propanoate:CoA ligase (AMP-forming) (EC 6.2.1.17, 6.2.1.1), no gene assigned.

glycerol degradation V
- Phosphoenolpyruvate + Glycerone → Pyruvate + Glycerone-phosphate in the cytosol. Phosphoenolpyruvate:glycerone phosphotransferase (EC 2.7.1.121), no gene assigned.

choline-O-sulfate degradation
- H2O + Choline sulfate → Sulfate + H+ + Choline in the cytosol. Choline sulfate sulfohydrolase (EC 3.1.6.6), no gene assigned.

Carbon fixation in photosynthetic organisms
- D-fructose-6-phosphate + Glyceraldehyde3-phosphate ⇌ D-Xylulose5-phosphate + D-Erythrose4-phosphate in the cytosol. D-Fructose 6-phosphate:D-glyceraldehyde-3-phosphate glycolaldehyde (EC 2.2.1.1), no gene assigned.
- Sedoheptulose 1,7-bisphosphate ⇌ Glycerone-phosphate + D-Erythrose4-phosphate in the cytosol. Sedoheptulose 1,7-bisphosphate D-glyceraldehyde-3-phosphate-lyase (EC 4.1.2.13), no gene assigned.

Synthesis and degradation of ketone bodies
- HMG-CoA ⇌ Acetyl-CoA + Acetoacetate in the cytosol. (S)-3-Hydroxy-3-methylglutaryl-CoA acetoacetate-lyase (EC 4.1.3.4), no gene assigned.
- NAD + (R)-3-Hydroxybutanoate ⇌ NADH + H+ + Acetoacetate in the cytosol. (R)-3-Hydroxybutanoate:NAD+ oxidoreductase (EC 1.1.1.30), no gene assigned.

superpathway of (Kdo)2-lipid A biosynthesis
- D-Arabinose5-phosphate ⇌ D-Ribulose5-phosphate in the cytosol. D-Arabinose-5-phosphate ketol-isomerase (EC 5.3.1.13), no gene assigned.

succinoglycan biosynthesis
- UDP-galactose + Undecaprenylphosphate ⇌ UMP + alpha-D-Galactosyl-diphosphoundecaprenol in the cytosol. UDP galactose:undecaprenyl-phosphate galactose phosphotransferase (EC 2.7.8.6), no gene assigned.

D-arabinose degradation II
- D-Arabinose ⇌ D-Ribulose in the cytosol. D-Arabinose ketol-isomerase (EC 5.3.1.3), no gene assigned.

L-idonate degradation
- NADH + H+ + 5-Dehydrogluconate → NAD + GLCN in the cytosol. D-Gluconate:NAD+ 5-oxidoreductase (EC 1.1.1.69), no gene assigned.
- NADPH + H+ + 5-Dehydrogluconate → NADP + GLCN in the cytosol. D-Gluconate:NADP+ 5-oxidoreductase (EC 1.1.1.69), no gene assigned.

sedoheptulose bisphosphate bypass
- ATP + Sedoheptulose7-phosphate → ADP + Sedoheptulose 1,7-bisphosphate in the cytosol. ATP:Sedoheptulose 7-phosphate 1-phosphotransferase (EC 2.7.1.11), no gene assigned.

homospermidine biosynthesis
- Putrescine + Spermidine ⇌ 1,3-Propanediamine + Homospermidine in the cytosol. Spermidine:putrescine 4-aminobutyltransferase (EC 2.5.1.45, 2.5.1.44), no gene assigned.

Caprolactam degradation
- NADH + H+ + Cyclohexanone → NAD + Hexalin in the cytosol. cyclohexanol:NAD+ oxidoreductase (EC 1.1.1.90, 1.1.1.245), no gene assigned.
- H2O + 2-Oxepanone → H+ + 6-Hydroxyhexanoate in the cytosol. epsilon-Caprolactone lactonohydrolase (EC 3.1.1.17), no gene assigned.

L-lysine biosynthesis I
- Pyruvate + L-Aspartate4-semialdehyde → 2 H2O + H+ + Dihydrodipicolinate in the cytosol. L-Aspartate-4-semialdehyde hydro-lyase (adding pyruvate and (EC 4.2.1.52), no gene assigned.

C5-Branched dibasic acid metabolism
- ATP + CoA + Itaconate ⇌ ADP + Phosphate + Itaconyl-CoA in the cytosol. Itaconate:CoA ligase (ADP-forming) (EC 6.2.1.5), no gene assigned.

Cyanoamino acid metabolism
- H2O + (R)-Amygdalin → D-Glucose + (R)-Prunasin in the cytosol. amygdalin beta-glucosidase (EC 3.2.1.117), no gene assigned.
- H2O + (R)-Prunasin → D-Glucose + Mandelonitrile in the cytosol. (R)-Prunasin beta-D-glucohydrolase (EC 3.2.1.118), no gene assigned.

phenylmercury acetate degradation
- NADP + Hg → NADPH + H+ + Hg2+ in the cytosol. Hg:NADP+ oxidoreductase (EC 1.16.1.1), no gene assigned.

Penicillin and cephalosporin biosynthesis
- H2O + Cephalosporin C → Acetate + H+ + Deacetylcephalosporin C in the cytosol. Cephalosporin-C acetylhdrolase (EC 3.1.1.41), no gene assigned.
- H2O + Penam → H+ + Penicilloic acid in the cytosol. Penicillin hydrolase (EC 3.5.2.6), no gene assigned.

methylglyoxal degradation VI
- NADH + H+ + D-Lactaldehyde → NAD + (R)-1,2-Propanediol in the cytosol. (R)-Propane-1,2-diol:NAD+ oxidoreductase (EC 1.1.1.77), no gene assigned.

L-asparagine degradation III (mammalian)
- H2O + N4-(Acetyl-beta-D-glucosaminyl)asparagine ⇌ L-Aspartate + H+ + N-Acetyl-beta-D-glucosaminylamine in the cytosol. N4-(beta-N-Acetyl-D-glucosaminyl)-L-asparagine amidohydrolase (EC 3.5.1.26), no gene assigned.

superpathway of seleno-compound metabolism
- O-Acetyl-L-serine + Selenide ⇌ Acetate + H+ + Selenocysteine in the cytosol. O3-Acetyl-L-serine acetate-lyase (adding hydrogen sulfide) (EC 2.5.1.47), no gene assigned.

enterobacterial common antigen biosynthesis
- 2-Oxoglutarate + dTDP-4-amino-4,6-dideoxy-D-galactose → L-Glutamate + dTDP-4-oxo-6-deoxy-D-glucose in the cytosol. dTDP-4-amino-4,6-dideoxy-D-galactose:2-oxoglutarate aminotransferase (EC 2.6.1.59, 2.6.1.33), no gene assigned.
- UDP-N-acetylglucosamine + Undecaprenylphosphate ⇌ UMP + Undecaprenyl diphospho N-acetyl-glucosamine in the cytosol. UDP-N-acetylglucosamine:undecaprenylphosphate N-acetylglucosamine -1-phosphate transferase (EC 2.7.8.33), no gene assigned.

lactose degradation II
- H2O + 3-Ketolactose → beta-D-Glucose + 3-Keto-beta-D-galactose in the cytosol. 3-Ketolactose galactohydrolase (EC 3.2.1.23), no gene assigned.

Phenylpropanoid biosynthesis
- H2O + beta-D-Glucosyl-2-coumarinate → D-Glucose + 2-Coumarinate in the cytosol. beta-D-Glucosyl-2-coumarinate glucohydrolase (EC 3.2.1.21), no gene assigned.
- S-Adenosyl-L-methionine + 5-Hydroxyferuloyl-CoA ⇌ S-Adenosyl-homocysteine + H+ + Sinapoyl-CoA in the cytosol. S-adenosyl-L-methionine:caffeoyl-CoA 3-O-methyltransferase (EC 2.1.1.104), no gene assigned.

Polycyclic aromatic hydrocarbon degradation
- NAD + Phthalate-4,5-cis-dihydrodiol → NADH + H+ + 4,5-Dihydroxyphthalate in the cytosol. cis-4,5-dihydroxycyclohexa-1(6),2-diene-1,2-dicarboxylate:NAD+ (EC 1.3.1.64), no gene assigned.

Chlorocyclohexane and chlorobenzene degradation
- H2O + Chloroacetic acid ⇌ H+ + Cl- + Glycolate in the cytosol. Chloroacetic acid halidohydrolase (EC 3.8.1.2, 3.8.1.3), no gene assigned.
- 2 NADPH + O2 + H+ + PCP → H2O + 2 NADP + Cl- + Tetrachlorohydroquinone in the cytosol. Pentachlorophenol,NADPH:oxygen oxidoreductase (hydroxylating, (EC 1.14.13.50), no gene assigned.

poly(ribitol phosphate) wall teichoic acid biosynthesis I (B. subtilis)
- UDP-N-acetyl-D-mannosamine + Undecaprenyl diphospho N-acetyl-glucosamine ⇌ UDP + N-Acetyl-beta-D-mannosaminyl-1,4-N-acetyl-D- glucosaminyldiphosphoundecaprenol in the cytosol. UDP-N-acetyl-D-mannosamine:N-acetyl-beta-D- (EC 2.4.1.187), no gene assigned.

Toluene degradation
- NADH + H+ + Benzoylsuccinyl-CoA → NAD + (Hydroxymethylphenyl)succinyl-CoA in the cytosol. (3S)-3-Hydroxyacyl-CoA:NAD+ oxidoreductase (EC 1.1.1.35), no gene assigned.

Butirosin and neomycin biosynthesis
- NADH + FMN + H+ → NAD + FMNH2 in the cytosol. FMNH2:NAD+ oxidoreductase (EC 1.5.1.29), no gene assigned.
- NADPH + FMN + H+ → NADP + FMNH2 in the cytosol. FMNH2:NADP+ oxidoreductase (EC 1.5.1.29), no gene assigned.

Xylene degradation
- H2O + 2-Hydroxy-5-methyl-cis,cis-muconic semialdehyde → Formate + H+ + 2-Hydroxy-cis-hex-2,4-dienoate in the cytosol. 2-Hydroxy-5-methyl-cis,cis-muconic-semialdehyde formylhydrolase (EC 3.7.1.9), no gene assigned.
- NAD + CoA + Propanal → NADH + H+ + Propionyl-CoA in the cytosol. methylmalonate-semialdehyde dehydrogenase (propanol) (EC 1.2.1.27), no gene assigned.

Limonene and pinene degradation
- H2O + NAD + Perillaldehyde → NADH + 2 H+ + Perillic acid in the cytosol. Aldehyde:NAD+ oxidoreductase (EC 1.2.1.3), no gene assigned.
- H2O + (4S,7R)-4-Isopropenyl-7-methyl-2-oxo-oxepanone → (3S)-6-Hydroxy-3-isopropenyl-heptanoate in the cytosol. 4-isopropenyl-7-methyloxepan-2-one lactonohydrolase (EC 3.1.1.83), no gene assigned.

Biosynthesis of ansamycins
- ribose-5-phosphate + Aminofructose 6-phosphate → Sedoheptulose7-phosphate + Iminoerythrose 4-phosphate in the cytosol. sedoheptulose-7-phosphate:D-glyceraldehyde-3-phosphate (EC 2.2.1.1), no gene assigned.

Biosynthesis of vancomycin group antibiotics
- H+ + Pyridoxamine phosphate + dTDP 1-ester with (6R)-5,6-dihydro-4-hydroxy-6-methyl-5-oxo-2H-pyran ⇌ Pyridoxal phosphate + dTDP-3-amino-2,3,6-trideoxy-D-threo-hexopyranos-4-ulose in the cytosol. rxn04480, no gene assigned.

Naphthalene degradation
- NADH + H+ + 1-Naphthaldehyde → NAD + 1-Naphthalenemethanol in the cytosol. alcohol:NAD+ oxidoreductase (EC 1.1.1.1), no gene assigned.
- NADH + H+ + 2-Naphthaldehyde → NAD + (2-Naphthyl)methanol in the cytosol. alcohol:NAD+ oxidoreductase (EC 1.1.1.1), no gene assigned.

Arachidonic acid metabolism
- 2 GSH + 5(S)-HPETE → H2O + Oxidized glutathione + 5-HETE in the cytosol. Glutathione: 5-HPETE oxidoreductase (EC 1.11.1.9), no gene assigned.
- 2 GSH + 15(S)-HPETE → H2O + Oxidized glutathione + 15(S)-HETE in the cytosol. Glutathione: 15-HPETE oxidoreductase (EC 1.11.1.9), no gene assigned.

colanic acid building blocks biosynthesis
- GDP-4-dehydro-D-rhamnose ⇌ GDP-4-keto-6-L-deoxygalactose in the cytosol. rxn04865 (EC 1.1.1.271), no gene assigned.

Metabolism of xenobiotics by cytochrome P450
- NADH + H+ + Chloral hydrate → H2O + NAD + Trichloroethanol in the cytosol. Trichloroethanol:NAD+ oxidoreductase (EC 1.1.1.1), no gene assigned.

adenosylcobalamin biosynthesis II (aerobic)
- S-Adenosyl-homocysteine + H+ + Precorrin 2 → S-Adenosyl-L-methionine + Precorrin 1 in the cytosol. S-adenosyl-L-methionine:precorrin-1 C-methyltransferase (EC 2.1.1.107), no gene assigned.
- S-Adenosyl-homocysteine + H+ + Precorrin 1 → S-Adenosyl-L-methionine + UroporphyrinogenIII in the cytosol. S-adenosyl-L-methionine:uroporphyrinogen-III C-methyltransferase (EC 2.1.1.107), no gene assigned.

kojibiose degradation
- Phosphate + H+ + 2-alpha-D-Glucosyl-D-glucose ⇌ D-Glucose + beta-D-Glucose 1-phosphate in the cytosol. 2-alpha-D-glucosyl-D-glucose:phosphate beta-D-glucosyltransferase (EC 2.4.1.230), no gene assigned.

oxalate degradation II
- Oxalate + Formyl-CoA ⇌ Formate + Oxalyl-CoA in the cytosol. formyl-CoA:oxalate CoA-transferase (EC 2.8.3.16), no gene assigned.

tetrahydropteridine recycling
- NAD + Tetrahydropteridine → NADH + H+ + Dihydropteridine in the cytosol. 5,6,7,8-tetrahydropteridine:NADH+ oxidoreductase (EC 1.5.1.34), no gene assigned.
- NADP + Tetrahydropteridine → NADPH + H+ + Dihydropteridine in the cytosol. 5,6,7,8-tetrahydropteridine:NADPH+ oxidoreductase (EC 1.5.1.34), no gene assigned.

long-chain fatty acid activation
- ATP + CoA + H+ + Myristic acid → PPi + AMP + Myristoyl-CoA in the cytosol. fatty-acid--CoA ligase (tetradecanoate) (EC 6.2.1.3), no gene assigned.

N-Glycan biosynthesis
- GDP-mannose + Dolichyl phosphate ⇌ GDP + Dolichyl phosphate D-mannose in the cytosol. GDPmannose:dolichyl-phosphate O-beta-D-mannosyltransferase (EC 2.4.1.83), no gene assigned.

Glycosphingolipid biosynthesis - ganglio series
- H2O + GM2 → N-Acetyl-D-chondrosamine + GM3 in the cytosol. N-Acetyl-D-galactosaminyl-(N-acetylneuraminyl)-D-galactosyl-D- (EC 3.2.1.52), no gene assigned.

arsenate detoxification I (glutaredoxin)
- S-Adenosyl-L-methionine + Methylarsonite ⇌ S-Adenosyl-homocysteine + 2 H+ + Cacodylate in the cytosol. S-adenosyl-L-methionine:methylarsonite As-methyltransferase (EC 2.1.1.137), no gene assigned.

UREA CYCLE
- 2 ATP + NH3 + H2CO3 → 2 ADP + Phosphate + H+ + Carbamoylphosphate in the cytosol. rxn07456 (EC 6.3.5.5), no gene assigned.

vancomycin resistance I
- H2O + Ala-Ala ⇌ 2 D-Alanine in the cytosol. D-Ala-D-Ala dipeptidase (EC 3.4.13.22, 3.4.17.14), no gene assigned.

polymyxin resistance
- H2O + Undecaprenyl phosphate alpha-L-Ara4FN ⇌ Formate + Undecaprenyl phosphate alpha-L-Ara4N in the cytosol. rxn07477 (EC 3.5.1.-), no gene assigned.

Biosynthesis of unsaturated fatty acids
- NADPH + H+ + 3-Oxostearoyl-CoA → NADP + 3-Hydroxystearoyl-CoA in the cytosol. rxn07573 (EC 1.1.1.-), no gene assigned.

Fluorobenzoate degradation
- 2 NADPH + O2 + 3 H+ + Bromoxynil → H2O + 2 NADP + HCN + 2,6-Dibromohydroquinone in the cytosol. bromoxynil,NADPH:oxygen oxidoreductase (EC 1.14.13.50), no gene assigned.

heptadecane biosynthesis
- ATP + H+ + ocdca + ACP ⇌ PPi + AMP + Octadecanoyl-ACP in the cytosol. acyl-[acyl-carrier-protein] synthetase  (n-C18:0) (EC 6.2.1.20), no gene assigned.

9-decynoate biosynthesis
- ATP + H+ + Decanoate + ACP ⇌ PPi + AMP + Decanoyl-ACP in the cytosol. acyl-[acyl-carrier-protein] synthetase  (n-C10:0) (EC 6.2.1.20), no gene assigned.

superpathway of cytosolic glycolysis (plants), pyruvate dehydrogenase and TCA cycle
- NAD + CoA + 2-Oxoglutarate → NADH + CO2 + Succinyl-CoA in the cytosol. 2-Oxogluterate dehydrogenase (EC 1.2.4.2, 1.8.1.4, 2.3.1.61), no gene assigned.

superpathway of fatty acid biosynthesis II (plant)
- NADH + H+ + (2E)-Hexadecenoyl-[acp] → NAD + Palmitoyl-ACP in the cytosol. enoyl-[acyl-carrier-protein] reductase (NADH) (n-C16:0) (EC 1.3.1.9), no gene assigned.
- H2O + Palmitoyl-ACP → H+ + Palmitate + ACP in the cytosol. fatty-acyl-ACP hydrolase (EC 3.1.2.14), no gene assigned.

palmitate biosynthesis I (animals and fungi)
- NADPH + H+ + (2E)-Hexadecenoyl-[acp] → NADP + Palmitoyl-ACP in the cytosol. enoyl-[acyl-carrier-protein] reductase (NADPH) (n-C16:0) (EC 1.3.1.10), no gene assigned.

superpathway of branched chain amino acid biosynthesis
- NADPH + H+ + 2-Aceto-2-hydroxybutanoate → NADP + 2,3-Dihydroxy-3-methylvalerate in the cytosol. ketol-acid reductoisomerase (2-Acetolactate) (EC 1.1.1.86), no gene assigned.

superpathway of methylglyoxal degradation
- D-Lactate + Ubiquinone-8 → Pyruvate + Ubiquinol-8 in the cytosol. D-lactate dehydrogenase (EC 1.1.2.4), no gene assigned.

spermine and spermidine degradation I
- Acetyl-CoA + Spermidine → CoA + H+ + N1-Acetylspermidine in the cytosol. Spermidine acetyltransferase (EC 2.3.1.57), no gene assigned.

superpathway of phospholipid biosynthesis I (bacteria)
- Glycerol-3-phosphate + strcoa → CoA + 1-octadecanoyl-sn-glycerol 3-phosphate in the cytosol. stearoyl-glycerol-3-phosphate O-acyltransferase (EC 2.3.1.15), no gene assigned.

Flavone and flavonol biosynthesis
- H2O + Luteolin 7-O-[beta-D-glucuronosyl-(1->2)-beta-D-glucuronide]-4'-O-beta-D- glucuronide → Glucuronate + Luteolin 7-O-beta-D-diglucuronide in the cytosol. beta-D-glucuronoside glucuronosohydrolase (EC 3.2.1.31), no gene assigned.

1,5-anhydrofructose degradation
- NADPH + H+ + 1,5-Anhydro-D-fructose → NADP + 1,5-Anhydro-D-mannitol in the cytosol. 1,5-anhydro-D-mannitol:NADP+ oxidoreductase (EC 1.1.1.292), no gene assigned.

sulfide oxidation III (persulfide dioxygenase)
- H2O + O2 + S-Sulfanylglutathione → GSH + Sulfite in the cytosol. S-sulfanylglutathione:oxygen oxidoreductase (EC 1.13.11.18), no gene assigned.

ketogluconate metabolism
- NADP + L-Sorbosonate ⇌ NADPH + H+ + 2,5-diketo-D-gluconate in the cytosol. 2-dehydro-L-idonate:NADP+ 5-oxidoreductase (EC 1.1.1.274), no gene assigned.

Tetracycline biosynthesis
- NADPH + O2 + H+ + 4-Hydroxy-6-methylpretetramide → H2O + NADP + 4-Dedimethylamino-4-oxo-anhydrotetracycline in the cytosol. 4-hydroxy-6-methylpretetramide,NADPH:oxygen oxidoreductase(12a-hydroxylating) (EC 1.14.-.-, 1.14.13.233), no gene assigned.

ATP biosynthesis
- ADP [cytosol] + Phosphate [cytosol] + 4 H+ [extracellularC] → H2O [cytosol] + ATP [cytosol] + 3 H+ [cytosol]. ATP synthase (four protons for one ATP) (periplasm) (EC 3.6.3.14, 7.1.2.2), no gene assigned.

L-leucine degradation I
- ADP + Phosphate + Isovaleryl-CoA → ATP + CoA + Isovaleric acid in the cytosol. 4-Methyl-2-oxopentanoate:NAD+ oxidoreductase (EC 1.2.1.25), no gene assigned.